Fatty acid biosynthesis in Streptomyces shenzhenensis

Class: Lipid metabolism. Proteins placed by automatic annotation (unreviewed entries).

Member: beta-ketoacyl-[acyl-carrier-protein] synthase III (EC 2.3.1.180). Genes: fabH (CTZ28_39125, A0A3M0HT24), fabH (CTZ28_34510, A0A3M0HWT8), fabH (CTZ28_35710, A0A3M0HXQ0), CTZ28_34605 (A0A3M0HY47), fabH (CTZ28_20065, A0A3M0ID80)
  malonyl-[ACP] + acetyl-CoA + H(+) = 3-oxobutanoyl-[ACP] + CO2 + CoA [RHEA:12080]
Member: beta-ketoacyl-[acyl-carrier-protein] synthase III (EC 2.3.1.180); branched-chain beta-ketoacyl-[acyl-carrier-protein] synthase (EC 2.3.1.300). Genes: fabH (CTZ28_16985, A0A3M0I940)
  malonyl-[ACP] + acetyl-CoA + H(+) = 3-oxobutanoyl-[ACP] + CO2 + CoA [RHEA:12080]
  2-methylpropanoyl-CoA + malonyl-[ACP] + H(+) = 4-methyl-3-oxopentanoyl-[ACP] + CO2 + CoA [RHEA:42268]
  3-methylbutanoyl-CoA + malonyl-[ACP] + H(+) = 5-methyl-3-oxohexanoyl-[ACP] + CO2 + CoA [RHEA:42272]
  (2S)-2-methylbutanoyl-CoA + malonyl-[ACP] + H(+) = (4S)-4-methyl-3-oxohexanoyl-[ACP] + CO2 + CoA [RHEA:42276]
Member: 3-oxoacyl-[acyl-carrier-protein] reductase (EC 1.1.1.100). Genes: fabG (CTZ28_31790, A0A3M0I180)
  a (3R)-hydroxyacyl-[ACP] + NADP(+) = a 3-oxoacyl-[ACP] + NADPH + H(+) [RHEA:17397]
Member: beta-ketoacyl-[acyl-carrier-protein] synthase I (EC 2.3.1.41); beta-ketoacyl-[acyl-carrier-protein] synthase II (EC 2.3.1.179). Genes: fabF (CTZ28_35700, A0A3M0HZU1)
  a fatty acyl-[ACP] + malonyl-[ACP] + H(+) = a 3-oxoacyl-[ACP] + holo-[ACP] + CO2 [RHEA:22836]
  (9Z)-hexadecenoyl-[ACP] + malonyl-[ACP] + H(+) = 3-oxo-(11Z)-octadecenoyl-[ACP] + holo-[ACP] + CO2 [RHEA:55040]
Other members. Genes: acpP (CTZ28_35705, A0A3M0I3J9)
